Photosystem I in Saccharothrix espanaensis DSM 44229

Genome GCF_000328705.1 (Actinomycetota); 1 of 17 orthologous groups present.

- Ycf3, Photosystem I assembly protein Ycf3, contains TPR repeats (COG5713): BN6_RS10250 (WP_231905181.1, 766 aa), BN6_RS10585 (WP_148302822.1, 751 aa)
Not found in this genome: PsaA (COG5701), PsaB (COG5702), PsaC (COG5703), PsaD (COG5704), PsaE (COG5705), PsaF (COG5706), PsaI (COG5707), PsaJ (COG5708), PsaK (COG5709), PsaL (COG5710), PsaM (COG5711), Ycf4 (COG5712), Ycf37 (COG5714), Ycf33 (COG5715), LHCA5 (COG5743), PsaX (COG5745)
